A KEGG organism pathway
Organism: Roseovarius pelagicus (Prokaryotes > Bacteria > Alphaproteobacteria > Roseovarius)
Projected from a reference pathway through KEGG orthologs, so not all of it need apply to this organism.

[Reaction sequence 1 (genes listed for only part of it)]
Step 1: Nitrate <=> Nitrite. Nitrite + Acceptor + H2O <=> Nitrate + Reduced acceptor (R00798, EC 1.7.99.-). Catalysed by nitrate reductase / nitrite oxidoreductase, alpha subunit: N7U68_06265; nitrate reductase / nitrite oxidoreductase, beta subunit: narH (N7U68_06270); nitrate reductase gamma subunit: narI (N7U68_06280).
Step 2: Nitrite => Nitric oxide. Nitric oxide + H2O + Ferricytochrome c <=> Nitrite + Ferrocytochrome c + H+ (R00783, EC 1.7.2.1). Catalysed by nitrite reductase (NO-forming): nirK (N7U68_18790). Alternatively: Nitric oxide + H2O + Oxidized azurin <=> Nitrite + Reduced azurin + H+ (R00785, EC 1.7.2.1). Catalysed by nitrite reductase (NO-forming): nirK.
Step 3: Nitric oxide => Nitrous oxide. 2 Nitric oxide + 2 Ferrocytochrome c + 2 H+ <=> Nitrous oxide + 2 Ferricytochrome c + H2O (R00294, EC 1.7.2.5). Catalysed by nitric oxide reductase subunit C: N7U68_18835; nitric oxide reductase subunit B: N7U68_18830.
Step 4: Nitrous oxide => Nitrogen. Reaction R02804. No gene is listed for this step.

[Further reactions]
Nitrate => Nitrite. Nitrate + Hydroquinone <=> Nitrite + Quinone + H2O (R09497, EC 1.7.5.1). Catalysed by nitrate reductase / nitrite oxidoreductase, alpha subunit: N7U68_06265; nitrate reductase / nitrite oxidoreductase, beta subunit: narH; nitrate reductase gamma subunit: narI.
Carbamoyl phosphate => Carbamate. ATP + Carbamate <=> ADP + Carbamoyl phosphate (R01395, EC 2.7.2.2). Catalysed by carbamate kinase: arcC (N7U68_20610).
Ammonia => L-Glutamine. ATP + L-Glutamate + Ammonia <=> ADP + Orthophosphate + L-Glutamine (R00253, EC 6.3.1.2). Catalysed by glutamine synthetase: N7U68_05200, N7U68_05210, N7U68_10135, N7U68_11715, glnA (N7U68_16995), N7U68_17460.
L-Glutamate <=> Ammonia. L-Glutamate + NADP+ + H2O <=> 2-Oxoglutarate + Ammonia + NADPH + H+ (R00248, EC 1.4.1.13). Catalysed by glutamate synthase (NADPH) large chain: gltB (N7U68_11700); glutamate synthase (NADPH) small chain: N7U68_11680.
L-Glutamine => L-Glutamate. 2 L-Glutamate + NADP+ <=> L-Glutamine + 2-Oxoglutarate + NADPH + H+ (R00114, EC 1.4.1.13). Catalysed by glutamate synthase (NADPH) large chain: gltB; glutamate synthase (NADPH) small chain: N7U68_11680.
CO2 => HCO3-. HCO3- + H+ <=> CO2 + H2O (R10092, EC 4.2.1.1). Catalysed by carbonic anhydrase: N7U68_06290, N7U68_16375.
2-Nitropropane => Nitrite. Ethylnitronate + Oxygen + Reduced FMN <=> Acetaldehyde + Nitrite + FMN + H2O (R00025, EC 1.13.12.16). Catalysed by nitronate monooxygenase: N7U68_02050.

[Other genes on the map]
N7U68_06260: MFS transporter [K02575]

Name of this pathway: Nitrogen metabolism - Roseovarius pelagicus
KEGG pathway rpel00910
Class: Metabolism > Energy metabolism
